# Photosynthesis > photophosphorylation > chlororespiration

Organism: Sequoiadendron giganteum
Source: MapMan bin assignment (PLAZA 5.0)

Photosynthesis > photophosphorylation > chlororespiration > NADH dehydrogenase-like (NDH) complex (32):
SEGI_22571, SEGI_13573, SEGI_24100, SEGI_21620, SEGI_01305, SEGI_28724, SEGI_09764, SEGI_25698, SEGI_25940, SEGI_06106, SEGI_02322, SEGI_38281, SEGI_20505, SEGI_16394, SEGI_37255, SEGI_36880, SEGI_31017, SEGI_03473, SEGI_14142, SEGI_11434, SEGI_35798, SEGI_02712, SEGI_39094, SEGI_37660, SEGI_35792,
SEGI_04289, SEGI_22361, SEGI_03305, SEGI_29953, SEGI_39426, SEGI_26586, SEGI_38587

Photosynthesis > photophosphorylation > chlororespiration > non-heme diiron quinol oxidase (PTOX) (2):
SEGI_01990, SEGI_26802

Identifier: 1.1.8
Parent bin: Photosynthesis > photophosphorylation
Child terms with annotated genes: Photosynthesis > photophosphorylation > chlororespiration > NADH dehydrogenase-like (NDH) complex (32); Photosynthesis > photophosphorylation > chlororespiration > non-heme diiron quinol oxidase (PTOX) (2)
